L-proline biosynthesis in Bifidobacterium anseris

Class: Amino-acid biosynthesis. Proteins placed by automatic annotation (unreviewed entries).

Sub-pathway: L-glutamate 5-semialdehyde from L-glutamate
Step 1 of 2: glutamate 5-kinase (EC 2.7.2.11). Genes: proB (CGZ88_1359, A0A2N5IY54)
  L-glutamate + ATP = L-glutamyl 5-phosphate + ADP [RHEA:14877]
Step 2 of 2: glutamate-5-semialdehyde dehydrogenase (EC 1.2.1.41). Genes: proA (CGZ88_0537, A0A2N5J2D3)
  L-glutamate 5-semialdehyde + phosphate + NADP(+) = L-glutamyl 5-phosphate + NADPH + H(+) [RHEA:19541]

Sub-pathway: L-proline from L-glutamate 5-semialdehyde
Step 1 of 1: pyrroline-5-carboxylate reductase (EC 1.5.1.2). Genes: proC (CGZ88_0232, A0A2N5J1H9)
  L-proline + NAD(+) = (S)-1-pyrroline-5-carboxylate + NADH + 2 H(+) [RHEA:14105]
  L-proline + NADP(+) = (S)-1-pyrroline-5-carboxylate + NADPH + 2 H(+) [RHEA:14109]
